Organism: Fonsecaea erecta. Proteins placed by automatic annotation (unreviewed entries).

Sub-pathway: N-acetyl-alpha-D-glucosamine 1-phosphate from alpha-D-glucosamine 6-phosphate (route I)
Step 1 of 2: glucosamine-phosphate N-acetyltransferase (EC 2.3.1.4). Genes: AYL99_09153 (A0A178ZB85)
  D-glucosamine 6-phosphate + acetyl-CoA = N-acetyl-D-glucosamine 6-phosphate + CoA + H(+) [RHEA:10292]
Step 2 of 2: phosphoacetylglucosamine mutase (EC 5.4.2.3). Genes: AYL99_09686 (A0A178Z9Q0)
  N-acetyl-alpha-D-glucosamine 1-phosphate = N-acetyl-D-glucosamine 6-phosphate [RHEA:23804]

Sub-pathway: alpha-D-glucosamine 6-phosphate from D-fructose 6-phosphate
Step 1 of 1: glutamine--fructose-6-phosphate transaminase (isomerizing) (EC 2.6.1.16). Genes: AYL99_04316 (A0A178ZSF9)
  D-fructose 6-phosphate + L-glutamine = D-glucosamine 6-phosphate + L-glutamate [RHEA:13237]

Pathway: UDP-N-acetyl-alpha-D-glucosamine biosynthesis (nucleotide-sugar biosynthesis) in Fonsecaea erecta.
